Organism: Mus musculus (translated from human by orthology)
Evidence: text mining, prediction, high-throughput screens or automatic expansion of pathway diagrams; not curated as such by hand

Text-mined or predicted regulation:
- Fos (Protein c-Fos) regulates transcription of [this gene product] [PAZAR, DoRothEA confidence D; PMID 20139302]
- Transcription factors without a cited paper, each regulates transcription of [this gene product]: E2f4, Ets1, Hnf4a, Tfap2c [PAZAR, DoRothEA confidence D]; Egr1 [HOCOMOCO, PAZAR, DoRothEA confidence C]; Irf3, Rara [ReMap, DoRothEA confidence D]; Nfyb [ENCODE-proximal]

Target: Rogdi
Identifier: Q3TDK6
Protein name: Protein rogdi homolog